# Prkg2
Organism: Mus musculus (translated from human by orthology)
Identifier: Q61410
Protein name: cGMP-dependent protein kinase 2

Regulation collected from pathway and interaction resources:
Phosphorylation at Ser92 by Prkg2 [PhosphoSite]
Phosphorylation at Thr109 by Prkg2 [KEA; PMID 12764134]; Prkg2 [PhosphoSite]
Phosphorylation at Ser110 by Prkg2 [KEA, PhosphoSite; PMID 12764134]; Prkg2 [PhosphoSite]
Phosphorylation at Ser114 by Prkg2 [PhosphoSite]; Prkg2 [PhosphoSite]
Phosphorylation at Ser117 by Prkg2 [KEA; PMID 12764134]; Prkg2 [PhosphoSite]
Phosphorylation at Ser126 by Prkg2 [PhosphoSite]
Phosphorylation at Ser445 by Prkg2 [PhosphoSite]; Prkg2 [PhosphoSite]